Myo-inositol biosynthesis in Aspergillus awamori

Class: Polyol metabolism. Proteins placed by automatic annotation (unreviewed entries).

Sub-pathway: myo-inositol from D-glucose 6-phosphate
Step 1 of 2: inositol-3-phosphate synthase (EC 5.5.1.4). Genes: AAWM_07411 (A0A401KYZ9)
  D-glucose 6-phosphate = 1D-myo-inositol 3-phosphate [RHEA:10716]
Step 2 of 2: inositol-phosphate phosphatase (EC 3.1.3.25). Genes: AAWM_07163 (A0A401KY80), AAWM_09971 (A0A401L6F9)
  a myo-inositol phosphate + H2O = myo-inositol + phosphate [RHEA:24056]
